A KEGG organism pathway
Organism: Staphylococcus epidermidis RP62A (MRSE) (Prokaryotes > Bacteria > Bacilli > Staphylococcus)
Projected from a reference pathway through KEGG orthologs, so not all of it need apply to this organism.

[Reaction sequence 1 (genes listed for only part of it)]
1) L-Aspartate => 4-Phospho-L-aspartate. ATP + L-Aspartate <=> ADP + 4-Phospho-L-aspartate (R00480, EC 2.7.2.4). Catalysed by aspartate kinase: SERP0896, lysC (SERP0963).
2) 4-Phospho-L-aspartate => L-Aspartate 4-semialdehyde. L-Aspartate 4-semialdehyde + Orthophosphate + NADP+ <=> 4-Phospho-L-aspartate + NADPH + H+ (R02291, EC 1.2.1.11). Catalysed by aspartate-semialdehyde dehydrogenase: asd (SERP0964).
3) L-Aspartate 4-semialdehyde <=> L-Homoserine. L-Homoserine + NAD+ <=> L-Aspartate 4-semialdehyde + NADH + H+ (R01773, EC 1.1.1.3). Catalysed by homoserine dehydrogenase: hom (SERP0897). Alternatively: L-Homoserine + NADP+ <=> L-Aspartate 4-semialdehyde + NADPH + H+ (R01775, EC 1.1.1.3). Catalysed by homoserine dehydrogenase: hom.
4) L-Homoserine <=> O-Succinyl-L-homoserine. Succinyl-CoA + L-Homoserine <=> CoA + O-Succinyl-L-homoserine (R01777, EC 2.3.1.46). Catalysed by homoserine O-acetyltransferase/O-succinyltransferase: SERP2541.
5) O-Succinyl-L-homoserine => L-Cystathionine. O-Succinyl-L-homoserine + L-Cysteine <=> L-Cystathionine + Succinate (R03260, EC 2.5.1.48). Catalysed by cystathionine gamma-synthase: SERP0037.
6) From the product of step 3: L-Homoserine => O-Phospho-L-homoserine. ATP + L-Homoserine <=> ADP + O-Phospho-L-homoserine (R01771, EC 2.7.1.39). Catalysed by homoserine kinase: thrB (SERP0899).
7) O-Phospho-L-homoserine => L-Cystathionine. Reaction R13363. No gene is listed for this step.
8) L-Cystathionine => L-Homocysteine. L-Cystathionine + H2O <=> L-Homocysteine + Ammonia + Pyruvate (R01286, EC 4.4.1.13). Catalysed by cysteine-S-conjugate beta-lyase: SERP0036.
9) L-Homocysteine => L-Methionine. 5-Methyltetrahydrofolate + L-Homocysteine <=> Tetrahydrofolate + L-Methionine (R00946, EC 2.1.1.13). Catalysed by methionine synthase / methylenetetrahydrofolate reductase (NADH): SERP0035. Alternatively: 5-Methyltetrahydropteroyltri-L-glutamate + L-Homocysteine <=> Tetrahydropteroyltri-L-glutamate + L-Methionine (R04405, EC 2.1.1.14). Catalysed by 5-methyltetrahydropteroyltriglutamate--homocysteine methyltransferase: metE (SERP0034).

[Reaction sequence 2]
1) L-Serine <=> O-Acetyl-L-serine. L-Serine + Acetyl-CoA <=> O-Acetyl-L-serine + CoA (R00586, EC 2.3.1.30). Catalysed by serine O-acetyltransferase: cysE (SERP0169).
2) O-Acetyl-L-serine + Hydrogen sulfide => L-Cysteine. O-Acetyl-L-serine + Hydrogen sulfide <=> L-Cysteine + Acetate (R00897, EC 2.5.1.47). Catalysed by cysteine synthase: cysK (SERP0152).

[Reaction sequence 3 (genes listed for only part of it)]
1) L-Methionine => S-Adenosyl-L-methionine. Orthophosphate + Diphosphate + S-Adenosyl-L-methionine <=> ATP + L-Methionine + H2O (R00177, EC 2.5.1.6). Catalysed by S-adenosylmethionine synthetase: metK (SERP1352).
2) S-Adenosyl-L-methionine => S-Adenosyl-L-homocysteine. Reaction R10404. No gene is listed for this step.
3) S-Adenosyl-L-homocysteine => S-Ribosyl-L-homocysteine. S-Adenosyl-L-homocysteine + H2O <=> S-Ribosyl-L-homocysteine + Adenine (R00194, EC 3.2.2.9). Catalysed by adenosylhomocysteine nucleosidase: mtn (SERP1166).
4) S-Ribosyl-L-homocysteine => L-Homocysteine. S-Ribosyl-L-homocysteine <=> (S)-4,5-Dihydroxypentane-2,3-dione + L-Homocysteine (R01291, EC 4.4.1.21). Catalysed by S-ribosylhomocysteine lyase: luxS (SERP1741).
5) L-Homocysteine => L-Cystathionine. O-Acetyl-L-serine + L-Homocysteine <=> L-Cystathionine + Acetate (R10305, EC 2.5.1.134). Catalysed by cystathionine beta-synthase (O-acetyl-L-serine): SERP0094.
6) L-Cystathionine <=> L-Cysteine. L-Cystathionine + H2O <=> L-Cysteine + Ammonia + 2-Oxobutanoate (R01001, EC 4.4.1.1). Catalysed by cystathionine gamma-lyase / homocysteine desulfhydrase: SERP0095.

[Further reactions]
5'-Methylthioadenosine => 5-Methylthio-D-ribose. 5'-Methylthioadenosine + H2O <=> Adenine + 5-Methylthio-D-ribose (R01401, EC 3.2.2.9). Catalysed by adenosylhomocysteine nucleosidase: mtn.
5'-Methylthioadenosine => S-Methyl-5-thio-D-ribose 1-phosphate. 5'-Methylthioadenosine + Orthophosphate <=> Adenine + S-Methyl-5-thio-D-ribose 1-phosphate (R01402, EC 2.4.2.28). Catalysed by purine-nucleoside/S-methyl-5'-thioadenosine phosphorylase / adenosine deaminase: SERP0752.
S-Adenosyl-L-methionine => S-Adenosyl-L-homocysteine. S-Adenosyl-L-methionine + DNA cytosine <=> S-Adenosyl-L-homocysteine + 5-Methylcytosine in DNA (R04858, EC 2.1.1.37). Catalysed by DNA (cytosine-5)-methyltransferase 1: SERP1523.
L-Homoserine => O-Acetyl-L-homoserine. Acetyl-CoA + L-Homoserine <=> CoA + O-Acetyl-L-homoserine (R01776, EC 2.3.1.31). Catalysed by homoserine O-acetyltransferase/O-succinyltransferase: SERP2541.
O-Acetyl-L-homoserine => L-Homocysteine. O-Acetyl-L-homoserine + Thiosulfate + Thioredoxin + H+ <=> L-Homocysteine + Sulfite + Thioredoxin disulfide + Acetate (R02026). Catalysed by cystathionine gamma-synthase: SERP0037.
O-Acetyl-L-homoserine => L-Cystathionine. O-Acetyl-L-homoserine + L-Cysteine <=> L-Cystathionine + Acetate (R03217, EC 2.5.1.48). Catalysed by cystathionine gamma-synthase: SERP0037.
O-Succinyl-L-homoserine => 2-Oxobutanoate. O-Succinyl-L-homoserine + H2O <=> 2-Oxobutanoate + Succinate + Ammonia (R00999, EC 2.5.1.48). Catalysed by cystathionine gamma-synthase: SERP0037.
2-Oxobutanoate <=> (S)-2-Aminobutanoate. (S)-2-Aminobutanoate + 2-Oxoglutarate <=> 2-Oxobutanoate + L-Glutamate (R10991, EC 2.6.1.42). Catalysed by branched-chain amino acid aminotransferase: ilvE (SERP0195).
O-Succinyl-L-homoserine => L-Homocysteine. O-Succinyl-L-homoserine + Hydrogen sulfide <=> L-Homocysteine + Succinate (R01288, EC 2.5.1.48). Catalysed by cystathionine gamma-synthase: SERP0037.
L-Cysteine <=> Pyruvate. L-Cysteine + H2O <=> Hydrogen sulfide + Pyruvate + Ammonia (R00782, EC 4.4.1.1, 4.4.1.13). Catalysed by cysteine-S-conjugate beta-lyase: SERP0036; cystathionine gamma-lyase / homocysteine desulfhydrase: SERP0095.
Mercaptopyruvate => 3-Mercaptolactate. 3-Mercaptolactate + NAD+ <=> Mercaptopyruvate + NADH + H+ (R03104, EC 1.1.1.27). Catalysed by L-lactate dehydrogenase: ldh (SERP2156).
L-Cystine => Thiocysteine. L-Cystine + H2O <=> Pyruvate + Ammonia + Thiocysteine (R02408, EC 4.4.1.1, 4.4.1.13). Catalysed by cysteine-S-conjugate beta-lyase: SERP0036; cystathionine gamma-lyase / homocysteine desulfhydrase: SERP0095.
L-Serine => Dehydroalanine. L-Serine <=> Dehydroalanine + H2O (R00590, EC 4.3.1.17). Catalysed by L-serine dehydratase: sdhA (SERP2094), sdhB (SERP2095).
3-Phosphonooxypyruvate <=> 3-Phospho-D-glycerate. 3-Phospho-D-glycerate + NAD+ <=> 3-Phosphonooxypyruvate + NADH + H+ (R01513, EC 1.1.1.95). Catalysed by D-3-phosphoglycerate dehydrogenase / 2-oxoglutarate reductase: serA (SERP1288).
O-Phospho-L-serine => L-Cysteine. O-Phospho-L-serine + Hydrogen sulfide <=> L-Cysteine + Orthophosphate (R07274, EC 2.5.1.47). Catalysed by cysteine synthase: cysK.
L-Methionine S-oxide => L-Methionine. L-Methionine + Thioredoxin disulfide + H2O <=> L-Methionine S-oxide + Thioredoxin (R02025, EC 1.8.4.14). Catalysed by L-methionine (R)-S-oxide reductase: SERP1282.
(2R)-3-Sulfolactate <=> 3-Sulfopyruvate. (2R)-3-Sulfolactate + NAD+ <=> 3-Sulfopyruvate + NADH + H+ (R07136, EC 1.1.1.37). Catalysed by malate dehydrogenase: mdh (SERP0347).

[Compounds on the reference map, across all species]
S-Adenosyl-L-methionine; S-Adenosyl-L-homocysteine; Pyruvate; L-Alanine; L-Aspartate; Glutathione; Sulfate; L-Serine; L-Methionine; Sulfite; L-Cysteine; 2-Oxobutanoate; L-Homocysteine; 5'-Methylthioadenosine; 3-Phospho-D-glycerate; L-Homoserine; Hydrogen sulfide; Methanethiol; L-Aspartate 4-semialdehyde; L-Cystine; L-Cysteate; 3-Sulfino-L-alanine; D-Cysteine; Mercaptopyruvate; O-Acetyl-L-serine; O-Phospho-L-serine; O-Acetyl-L-homoserine; O-Phospho-L-homoserine; O-Succinyl-L-homoserine; S-Adenosylmethioninamine; 4-Methylthio-2-oxobutanoic acid; 1-Aminocyclopropane-1-carboxylate; L-Homocystine; Thiocysteine; Dehydroalanine; L-Cystathionine; (S)-2-Aminobutanoate; L-Methionine S-oxide; 4-Phospho-L-aspartate; 5-Methylthio-D-ribose; N-Formylmethionine; 3-Phosphonooxypyruvate; S-Inosyl-L-homocysteine; S-Ribosyl-L-homocysteine; S-Methyl-5-thio-D-ribose 1-phosphate; S-Methyl-5-thio-D-ribulose 1-phosphate; Nicotianamine; Aminoacyl-L-methionine; S-Glutathionyl-L-cysteine; 3-Sulfinylpyruvate; 3-Sulfopyruvate; 3-Mercaptolactate; S-Sulfo-L-cysteine; Ethylene; 3-(Methylthio)propanoate; Sulfur dioxide; 1-Deoxy-D-xylulose 5-phosphate; HSO3-; (S)-3-Sulfolactate; (2R)-3-Sulfolactate; 1,2-Dihydroxy-5-(methylthio)pent-1-en-3-one; 2,3-Diketo-5-methylthiopentyl-1-phosphate; 2-Hydroxy-3-keto-5-methylthiopentenyl-1-phosphate; N-Acyl-L-homoserine lactone; 5'-S-Methyl-5'-thioinosine; gamma-L-Glutamyl-L-2-aminobutyrate; Ophthalmate; S-Methyl-1-thio-D-xylulose 5-phosphate

The pathway described above: Cysteine and methionine metabolism - Staphylococcus epidermidis RP62A (MRSE)
KEGG pathway ser00270
Class: Metabolism > Amino acid metabolism

Cysteine and methionine are sulfur-containing amino acids. Cysteine is synthesized from serine through different pathways in different organism groups. In bacteria and plants, cysteine is converted from serine (via acetylserine) by transfer of hydrogen sulfide. In animals, methionine-derived homocysteine is used as sulfur source and its condensation product with serine (cystathionine) is converted to cysteine. Cysteine is metabolized to pyruvate in multiple routes. Methionine is an essential amino acid, which animals cannot synthesize. In bacteria and plants, methionine is synthesized from aspartate. S-Adenosylmethionine (SAM), synthesized from methionine and ATP, is a methyl group donor in many important transfer reactions including DNA methylation for regulation of gene expression. SAM may also be used to regenerate methionine in the methionine salvage pathway.

[Modules complete in this genome]
Cysteine biosynthesis, serine => cysteine (M00021)
Methionine biosynthesis, aspartate => homoserine => methionine (M00017)

[Related pathways]
Glycolysis / Gluconeogenesis; Alanine, aspartate and glutamate metabolism; Glycine, serine and threonine metabolism; Valine, leucine and isoleucine biosynthesis; Taurine and hypotaurine metabolism; Glutathione metabolism; Pyruvate metabolism; Propanoate metabolism; Pantothenate and CoA biosynthesis; Terpenoid backbone biosynthesis; Sulfur metabolism
